Drug metabolism - other enzymes in unclassified Ruminococcaceae (metagenomic species pangenome msp_0571)
Subsystem of Gut microbiome atlas model msp_0571, a genome-scale metabolic model of unclassified Ruminococcaceae (metagenomic species pangenome msp_0571). It holds 8 reactions.
The model file names no subsystems; reactions are grouped by the subsystem or pathway that their identifiers have in BiGG, VMH, KEGG or MetaCyc, so a group may be only a fragment of its pathway.

1. 5'-deoxy-5-fluorocytidine aminohydrolase (rxn11749), EC 3.5.4.5
   NH3 + Doxifluridine => H2O + H+ + 5'-Deoxy-5-fluorocytidine  (cytosol)

2. alpha-fluoro-beta-ureidopropionic acid amidohydrolase (rxn11756), EC 3.5.1.6
   H2O + 2 H+ + 2-Fluoro-3-ureidopropionic acid => CO2 + NH3 + alpha-Fluoro-beta-alanine  (cytosol)

3. ATP:5-fluorodeoxyuridine 5'-phosphotransferase (rxn11761), EC 2.7.1.21
   ATP + Floxuridine => ADP + 5-Fluorodeoxyuridine monophosphate  (cytosol)

4. 6-thioinosine 5'-monophosphate:diphosphate (rxn11765), EC 2.4.2.8
   PRPP + Mercaptopurine <=> PPi + 6-Thioinosine 5'-monophosphate  (cytosol)

5. 6-thioinosine 5'-monophosphate:NAD+ oxidoreductase (rxn11768), EC 1.1.1.205
   H2O + NAD + 6-Thioinosine 5'-monophosphate <=> NADH + H+ + 6-Thioxanthine 5'-monophosphate  (cytosol)

6. 6-methylthiopurine 5'-monophosphate ribonucleotide:diphosphate (rxn11766), EC 2.4.2.8
   PRPP + 6-Methylmercaptopurine => PPi + 6-Methylthioinosine-5'-monophosphate  (cytosol)

7. 6-thioguanosine monophosphate:diphosphate (rxn11773), EC 2.4.2.8
   PRPP + Thioguanine <=> PPi + 6-Thioguanosine monophosphate  (cytosol)

8. 6-thioxanthine 5'-monophosphate:L-glutamine amido-ligase (rxn11772), EC 6.3.5.2
   PPi + AMP + L-Glutamate + H+ + 6-Thioguanosine monophosphate => H2O + ATP + L-Glutamine + 6-Thioxanthine 5'-monophosphate  (cytosol)